Siroheme biosynthesis in Clavispora lusitaniae ATCC 42720

Class: Porphyrin-containing compound metabolism. Proteins placed by automatic annotation (unreviewed entries).

Other members. Genes: CLUG_05268 (C4YAP0)
